Tetrahydrofolate biosynthesis in Spizella passerina

Class: Cofactor biosynthesis. Proteins placed by automatic annotation (unreviewed entries).

Sub-pathway: 5,6,7,8-tetrahydrofolate from 7,8-dihydrofolate
Step 1 of 1: dihydrofolate reductase (EC 1.5.1.3). Genes: Dhfr (SPIPAS_R02065, A0A852JNK0)
  (6S)-5,6,7,8-tetrahydrofolate + NADP(+) = 7,8-dihydrofolate + NADPH + H(+) [RHEA:15009]
